ORGLA01G0353400 targets (part 2 of 2)
Oryza glaberrima, PlantRegMap

Genes with the motif in their promoter, continued:
EPlOGLG00000034131, EPlOGLG00000034144, EPlOGLG00000034152, EPlOGLG00000034159, EPlOGLG00000034171, EPlOGLG00000034177, EPlOGLG00000034181, EPlOGLG00000034184, EPlOGLG00000034209, EPlOGLG00000034211, EPlOGLG00000034213, EPlOGLG00000034214, EPlOGLG00000034221, EPlOGLG00000034222, EPlOGLG00000034223, EPlOGLG00000034224, EPlOGLG00000034225, EPlOGLG00000034238, EPlOGLG00000034241, EPlOGLG00000034242, EPlOGLG00000034259, EPlOGLG00000034261, EPlOGLG00000034266, EPlOGLG00000034268, EPlOGLG00000034272,
EPlOGLG00000034279, EPlOGLG00000034286, EPlOGLG00000034288, EPlOGLG00000034289, EPlOGLG00000034294, EPlOGLG00000034306, EPlOGLG00000034318, EPlOGLG00000034327, EPlOGLG00000034331, EPlOGLG00000034339, EPlOGLG00000034352, EPlOGLG00000034353, EPlOGLG00000034356, EPlOGLG00000034358, EPlOGLG00000034377, EPlOGLG00000034380, EPlOGLG00000034386, EPlOGLG00000034391, EPlOGLG00000034395, EPlOGLG00000034399, EPlOGLG00000034401, EPlOGLG00000034404, EPlOGLG00000034408, EPlOGLG00000034412, EPlOGLG00000034426,
EPlOGLG00000034435, EPlOGLG00000034438, EPlOGLG00000034440, EPlOGLG00000034444, EPlOGLG00000034452, EPlOGLG00000034454, EPlOGLG00000034459, EPlOGLG00000034468, EPlOGLG00000034471, EPlOGLG00000034483, EPlOGLG00000034487, EPlOGLG00000034494, EPlOGLG00000034495, EPlOGLG00000034496, EPlOGLG00000034497, EPlOGLG00000034508, EPlOGLG00000034509, EPlOGLG00000034522, EPlOGLG00000034523, EPlOGLG00000034530, EPlOGLG00000034536, EPlOGLG00000034546, EPlOGLG00000034548, EPlOGLG00000034557, EPlOGLG00000034559,
EPlOGLG00000034567, EPlOGLG00000034584, EPlOGLG00000034589, EPlOGLG00000034593, EPlOGLG00000034598, EPlOGLG00000034600, EPlOGLG00000034616, EPlOGLG00000034685, EPlOGLG00000034706, EPlOGLG00000034878, EPlOGLG00000034923, EPlOGLG00000034939, EPlOGLG00000034966, EPlOGLG00000035009, EPlOGLG00000035011, EPlOGLG00000035026, EPlOGLG00000035073, EPlOGLG00000035132, EPlOGLG00000035171, EPlOGLG00000035182, EPlOGLG00000035185, EPlOGLG00000035438, EPlOGLG00000035446, EPlOGLG00000035451, EPlOGLG00000035456,
EPlOGLG00000035519, EPlOGLG00000035570, EPlOGLG00000035579, EPlOGLG00000035587, EPlOGLG00000035596, EPlOGLG00000035691, EPlOGLG00000035699, EPlOGLG00000035707, EPlOGLG00000035721, EPlOGLG00000035767, EPlOGLG00000035769, EPlOGLG00000035943, EPlOGLG00000035944, EPlOGLG00000036009, EPlOGLG00000036066, EPlOGLG00000036073, EPlOGLG00000036119, EPlOGLG00000036152, EPlOGLG00000036160, EPlOGLG00000036216, EPlOGLG00000036249, EPlOGLG00000036252, EPlOGLG00000036253, EPlOGLG00000036271, EPlOGLG00000036276,
EPlOGLG00000036396, EPlOGLG00000036425, EPlOGLG00000036458, EPlOGLG00000036480, EPlOGLG00000036540, EPlOGLG00000036616, EPlOGLG00000036620, EPlOGLG00000036788, EPlOGLG00000036853, EPlOGLG00000036869, EPlOGLG00000036910, EPlOGLG00000036945, EPlOGLG00000036950, EPlOGLG00000036954, EPlOGLG00000036984, EPlOGLG00000037043, EPlOGLG00000037083, EPlOGLG00000037218, EPlOGLG00000037226, EPlOGLG00000037357, EPlOGLG00000037423, EPlOGLG00000037479, EPlOGLG00000037488, EPlOGLG00000037550, EPlOGLG00000037554,
EPlOGLG00000037555, EPlOGLG00000037597, EPlOGLG00000037617, EPlOGLG00000037669, EPlOGLG00000037962, EPlOGLG00000038013, EPlOGLG00000038020, EPlOGLG00000038070, EPlOGLG00000038103, EPlOGLG00000038252, EPlOGLG00000038273, EPlOGLG00000038274, EPlOGLG00000038325, EPlOGLG00000038350, EPlOGLG00000038445, EPlOGLG00000038535, EPlOGLG00000038562, EPlOGLG00000038576, EPlOGLG00000038756, EPlOGLG00000038786, EPlOGLG00000038926, EPlOGLG00000038927, EPlOGLG00000038933, EPlOGLG00000038972, EPlOGLG00000038988,
EPlOGLG00000039089, EPlOGLG00000039090, EPlOGLG00000039101, EPlOGLG00000039156, EPlOGLG00000039212, EPlOGLG00000039246, EPlOGLG00000039286, EPlOGLG00000039371, EPlOGLG00000039424, EPlOGLG00000039461, EPlOGLG00000039481, EPlOGLG00000039487, EPlOGLG00000039516, EPlOGLG00000039543, EPlOGLG00000039569, EPlOGLG00000039600, EPlOGLG00000039709, EPlOGLG00000039734, EPlOGLG00000039764, EPlOGLG00000039771, EPlOGLG00000039802, EPlOGLG00000039867, EPlOGLG00000039874, EPlOGLG00000039886, EPlOGLG00000039892,
EPlOGLG00000039906, EPlOGLG00000039929, EPlOGLG00000039957, EPlOGLG00000040034, EPlOGLG00000040043, EPlOGLG00000040213, EPlOGLG00000040285, EPlOGLG00000040296, EPlOGLG00000040340, EPlOGLG00000040464, EPlOGLG00000040511, EPlOGLG00000040625, EPlOGLG00000040634, EPlOGLG00000040672, EPlOGLG00000040794, EPlOGLG00000040817, EPlOGLG00000040818, EPlOGLG00000040845, EPlOGLG00000040892, EPlOGLG00000041011, EPlOGLG00000041016, EPlOGLG00000041023, EPlOGLG00000041038, EPlOGLG00000041092, EPlOGLG00000041105,
EPlOGLG00000041120, EPlOGLG00000041127, EPlOGLG00000041187, ORGLA01G0000400, ORGLA01G0001800, ORGLA01G0004600, ORGLA01G0007500, ORGLA01G0007700, ORGLA01G0013500, ORGLA01G0017000, ORGLA01G0026700, ORGLA01G0030800, ORGLA01G0045600, ORGLA01G0048200, ORGLA01G0050300, ORGLA01G0066600, ORGLA01G0071600, ORGLA01G0080800, ORGLA01G0083900, ORGLA01G0084300, ORGLA01G0087900, ORGLA01G0101500, ORGLA01G0101900, ORGLA01G0104200, ORGLA01G0110600,
ORGLA01G0111000, ORGLA01G0111100, ORGLA01G0113400, ORGLA01G0114600, ORGLA01G0119100, ORGLA01G0122400, ORGLA01G0122500, ORGLA01G0124800, ORGLA01G0128700, ORGLA01G0131900, ORGLA01G0139100, ORGLA01G0140100, ORGLA01G0142100, ORGLA01G0151100, ORGLA01G0164900, ORGLA01G0166300, ORGLA01G0171200, ORGLA01G0175500, ORGLA01G0178300, ORGLA01G0181400, ORGLA01G0189200, ORGLA01G0210700, ORGLA01G0214900, ORGLA01G0216400, ORGLA01G0220600,
ORGLA01G0231100, ORGLA01G0238600, ORGLA01G0248400, ORGLA01G0252200, ORGLA01G0254600, ORGLA01G0254900, ORGLA01G0271100, ORGLA01G0274000, ORGLA01G0277500, ORGLA01G0279200, ORGLA01G0288900, ORGLA01G0289400, ORGLA01G0291900, ORGLA01G0294200, ORGLA01G0297000, ORGLA01G0300500, ORGLA01G0304600, ORGLA01G0314500, ORGLA01G0319400, ORGLA01G0320000, ORGLA01G0322200, ORGLA01G0338800, ORGLA01G0355100, ORGLA01G0355200, ORGLA01G0356200,
ORGLA01G0356600, ORGLA01G0361700, ORGLA01G0367400, ORGLA01G0369900, ORGLA01G0371300, ORGLA01G0373100, ORGLA01G0374700, ORGLA01G0375000, ORGLA01G0376800, ORGLA01G0379400, ORGLA01G0381400, ORGLA01G0382400, ORGLA01G0383200, ORGLA01G0388300, ORGLA01G0389200, ORGLA01G0399900, ORGLA01G0401600, ORGLA01G0404800, ORGLA02G0002500, ORGLA02G0004700, ORGLA02G0014400, ORGLA02G0019700, ORGLA02G0022000, ORGLA02G0023500, ORGLA02G0025500,
ORGLA02G0026800, ORGLA02G0031300, ORGLA02G0036900, ORGLA02G0037600, ORGLA02G0037700, ORGLA02G0043000, ORGLA02G0047700, ORGLA02G0049900, ORGLA02G0050100, ORGLA02G0055300, ORGLA02G0062000, ORGLA02G0083100, ORGLA02G0085400, ORGLA02G0090500, ORGLA02G0092900, ORGLA02G0100300, ORGLA02G0104400, ORGLA02G0109800, ORGLA02G0127000, ORGLA02G0137100, ORGLA02G0137900, ORGLA02G0141100, ORGLA02G0141900, ORGLA02G0142800, ORGLA02G0145800,
ORGLA02G0147000, ORGLA02G0147400, ORGLA02G0155300, ORGLA02G0169800, ORGLA02G0171800, ORGLA02G0185900, ORGLA02G0187900, ORGLA02G0189300, ORGLA02G0196900, ORGLA02G0200200, ORGLA02G0203000, ORGLA02G0211800, ORGLA02G0211900, ORGLA02G0215000, ORGLA02G0217500, ORGLA02G0225700, ORGLA02G0229500, ORGLA02G0235400, ORGLA02G0239700, ORGLA02G0265700, ORGLA02G0266700, ORGLA02G0267400, ORGLA02G0272900, ORGLA02G0276300, ORGLA02G0291500,
ORGLA02G0295800, ORGLA02G0297000, ORGLA02G0318600, ORGLA02G0319600, ORGLA02G0320800, ORGLA02G0323800, ORGLA02G0328100, ORGLA02G0336700, ORGLA02G0338100, ORGLA02G0341800, ORGLA02G0357700, ORGLA02G0359700, ORGLA03G0001800, ORGLA03G0003000, ORGLA03G0007900, ORGLA03G0014400, ORGLA03G0022400, ORGLA03G0023500, ORGLA03G0024700, ORGLA03G0035500, ORGLA03G0036700, ORGLA03G0039000, ORGLA03G0039800, ORGLA03G0040000, ORGLA03G0040300,
ORGLA03G0042200, ORGLA03G0044700, ORGLA03G0059400, ORGLA03G0062800, ORGLA03G0065800, ORGLA03G0067400, ORGLA03G0067600, ORGLA03G0078300, ORGLA03G0084400, ORGLA03G0085200, ORGLA03G0088700, ORGLA03G0090700, ORGLA03G0092700, ORGLA03G0094300, ORGLA03G0103100, ORGLA03G0104900, ORGLA03G0107100, ORGLA03G0111500, ORGLA03G0112300, ORGLA03G0113700, ORGLA03G0120700, ORGLA03G0136000, ORGLA03G0136800, ORGLA03G0139000, ORGLA03G0144400,
ORGLA03G0148000, ORGLA03G0153900, ORGLA03G0157300, ORGLA03G0169700, ORGLA03G0170300, ORGLA03G0172200, ORGLA03G0173700, ORGLA03G0173900, ORGLA03G0174000, ORGLA03G0176800, ORGLA03G0178400, ORGLA03G0179300, ORGLA03G0181500, ORGLA03G0187600, ORGLA03G0189100, ORGLA03G0198500, ORGLA03G0202500, ORGLA03G0208500, ORGLA03G0217100, ORGLA03G0227600, ORGLA03G0235100, ORGLA03G0237100, ORGLA03G0243100, ORGLA03G0252900, ORGLA03G0258100,
ORGLA03G0258600, ORGLA03G0258700, ORGLA03G0260700, ORGLA03G0261600, ORGLA03G0262500, ORGLA03G0265400, ORGLA03G0271200, ORGLA03G0271300, ORGLA03G0285600, ORGLA03G0286600, ORGLA03G0288200, ORGLA03G0294300, ORGLA03G0298100, ORGLA03G0300200, ORGLA03G0304700, ORGLA03G0310900, ORGLA03G0320700, ORGLA03G0324900, ORGLA03G0326100, ORGLA03G0342400, ORGLA03G0347200, ORGLA03G0356000, ORGLA03G0365500, ORGLA03G0365600, ORGLA03G0383600,
ORGLA03G0386500, ORGLA03G0391500, ORGLA03G0393500, ORGLA03G0407200, ORGLA03G0408700, ORGLA03G0413000, ORGLA03G0417300, ORGLA03G0417700, ORGLA04G0001800, ORGLA04G0004400, ORGLA04G0006500, ORGLA04G0006900, ORGLA04G0011600, ORGLA04G0012300, ORGLA04G0015000, ORGLA04G0018100, ORGLA04G0018400, ORGLA04G0023300, ORGLA04G0027500, ORGLA04G0028500, ORGLA04G0039100, ORGLA04G0050800, ORGLA04G0051200, ORGLA04G0055500, ORGLA04G0056100,
ORGLA04G0064800, ORGLA04G0068600, ORGLA04G0078900, ORGLA04G0082600, ORGLA04G0083900, ORGLA04G0096000, ORGLA04G0103800, ORGLA04G0106800, ORGLA04G0109100, ORGLA04G0112100, ORGLA04G0115900, ORGLA04G0118400, ORGLA04G0119400, ORGLA04G0122000, ORGLA04G0123000, ORGLA04G0123100, ORGLA04G0128700, ORGLA04G0132100, ORGLA04G0137500, ORGLA04G0145400, ORGLA04G0150000, ORGLA04G0157200, ORGLA04G0157500, ORGLA04G0159700, ORGLA04G0166400,
ORGLA04G0171200, ORGLA04G0174400, ORGLA04G0176200, ORGLA04G0177000, ORGLA04G0181300, ORGLA04G0185100, ORGLA04G0189500, ORGLA04G0191500, ORGLA04G0192500, ORGLA04G0202800, ORGLA04G0211300, ORGLA04G0214600, ORGLA04G0216300, ORGLA04G0216400, ORGLA04G0217100, ORGLA04G0217200, ORGLA04G0218100, ORGLA04G0222600, ORGLA04G0225600, ORGLA04G0230800, ORGLA04G0231300, ORGLA04G0233400, ORGLA04G0239500, ORGLA04G0244800, ORGLA04G0245800,
ORGLA04G0253400, ORGLA04G0256500, ORGLA04G0262300, ORGLA04G0265000, ORGLA04G0266000, ORGLA04G0270100, ORGLA04G0273500, ORGLA04G0274800, ORGLA04G0275300, ORGLA04G0277300, ORGLA04G0279500, ORGLA05G0001300, ORGLA05G0003700, ORGLA05G0004200, ORGLA05G0005400, ORGLA05G0005500, ORGLA05G0005900, ORGLA05G0011100, ORGLA05G0020900, ORGLA05G0021800, ORGLA05G0023500, ORGLA05G0023700, ORGLA05G0025000, ORGLA05G0031100, ORGLA05G0033700,
ORGLA05G0050900, ORGLA05G0054000, ORGLA05G0054100, ORGLA05G0059100, ORGLA05G0066600, ORGLA05G0067000, ORGLA05G0067200, ORGLA05G0069500, ORGLA05G0079800, ORGLA05G0080700, ORGLA05G0082700, ORGLA05G0095400, ORGLA05G0096200, ORGLA05G0098500, ORGLA05G0098600, ORGLA05G0100300, ORGLA05G0101800, ORGLA05G0101900, ORGLA05G0102300, ORGLA05G0102400, ORGLA05G0112400, ORGLA05G0127100, ORGLA05G0145400, ORGLA05G0153000, ORGLA05G0155700,
ORGLA05G0161700, ORGLA05G0166100, ORGLA05G0168400, ORGLA05G0173200, ORGLA05G0183700, ORGLA05G0193800, ORGLA05G0195200, ORGLA05G0197900, ORGLA05G0198600, ORGLA05G0200500, ORGLA05G0205400, ORGLA05G0205700, ORGLA05G0205800, ORGLA05G0213100, ORGLA05G0213300, ORGLA05G0215700, ORGLA05G0220200, ORGLA05G0221100, ORGLA05G0227500, ORGLA05G0229300, ORGLA05G0234300, ORGLA05G0244200, ORGLA05G0245500, ORGLA06G0002300, ORGLA06G0010900,
ORGLA06G0011600, ORGLA06G0015100, ORGLA06G0025500, ORGLA06G0026300, ORGLA06G0036700, ORGLA06G0042900, ORGLA06G0050600, ORGLA06G0057500, ORGLA06G0062700, ORGLA06G0062800, ORGLA06G0064800, ORGLA06G0073800, ORGLA06G0081400, ORGLA06G0082800, ORGLA06G0091400, ORGLA06G0099000, ORGLA06G0100200, ORGLA06G0102000, ORGLA06G0105300, ORGLA06G0106000, ORGLA06G0107100, ORGLA06G0109100, ORGLA06G0122500, ORGLA06G0122900, ORGLA06G0124800,
ORGLA06G0125500, ORGLA06G0138200, ORGLA06G0138500, ORGLA06G0138800, ORGLA06G0139300, ORGLA06G0140400, ORGLA06G0142800, ORGLA06G0146800, ORGLA06G0148800, ORGLA06G0153800, ORGLA06G0153900, ORGLA06G0168100, ORGLA06G0168700, ORGLA06G0169400, ORGLA06G0173000, ORGLA06G0174100, ORGLA06G0179700, ORGLA06G0189100, ORGLA06G0193100, ORGLA06G0197500, ORGLA06G0198100, ORGLA06G0198200, ORGLA06G0218400, ORGLA06G0218500, ORGLA06G0218700,
ORGLA06G0220900, ORGLA06G0222100, ORGLA06G0224000, ORGLA06G0226300, ORGLA06G0233500, ORGLA06G0236200, ORGLA06G0236400, ORGLA06G0237400, ORGLA06G0238200, ORGLA06G0243000, ORGLA06G0243900, ORGLA06G0257200, ORGLA06G0258600, ORGLA06G0273200, ORGLA06G0276000, ORGLA06G0282900, ORGLA06G0291000, ORGLA06G0294100, ORGLA06G0298600, ORGLA06G0300200, ORGLA07G0000800, ORGLA07G0002300, ORGLA07G0002700, ORGLA07G0003200, ORGLA07G0003700,
ORGLA07G0014200, ORGLA07G0018000, ORGLA07G0022500, ORGLA07G0026700, ORGLA07G0027200, ORGLA07G0032900, ORGLA07G0041200, ORGLA07G0043100, ORGLA07G0048100, ORGLA07G0055800, ORGLA07G0055900, ORGLA07G0057900, ORGLA07G0061800, ORGLA07G0061900, ORGLA07G0062800, ORGLA07G0069600, ORGLA07G0069800, ORGLA07G0072900, ORGLA07G0073100, ORGLA07G0074500, ORGLA07G0086300, ORGLA07G0091500, ORGLA07G0093100, ORGLA07G0095400, ORGLA07G0099500,
ORGLA07G0106700, ORGLA07G0109100, ORGLA07G0112200, ORGLA07G0125200, ORGLA07G0126800, ORGLA07G0136000, ORGLA07G0137400, ORGLA07G0139300, ORGLA07G0140700, ORGLA07G0148900, ORGLA07G0152500, ORGLA07G0155600, ORGLA07G0159900, ORGLA07G0168100, ORGLA07G0188600, ORGLA07G0199000, ORGLA07G0201800, ORGLA07G0206900, ORGLA07G0207000, ORGLA07G0209400, ORGLA07G0211600, ORGLA07G0212400, ORGLA07G0213700, ORGLA07G0218900, ORGLA07G0223400,
ORGLA07G0226700, ORGLA07G0232500, ORGLA07G0236500, ORGLA07G0236700, ORGLA07G0237900, ORGLA07G0240800, ORGLA07G0243600, ORGLA07G0250700, ORGLA07G0251100, ORGLA07G0252500, ORGLA07G0260800, ORGLA07G0263600, ORGLA07G0263700, ORGLA07G0264200, ORGLA07G0266500, ORGLA08G0006400, ORGLA08G0012300, ORGLA08G0013100, ORGLA08G0016600, ORGLA08G0016800, ORGLA08G0016900, ORGLA08G0017400, ORGLA08G0017500, ORGLA08G0023300, ORGLA08G0035600,
ORGLA08G0037000, ORGLA08G0039300, ORGLA08G0043400, ORGLA08G0044100, ORGLA08G0044200, ORGLA08G0044300, ORGLA08G0046000, ORGLA08G0050700, ORGLA08G0053500, ORGLA08G0056200, ORGLA08G0061700, ORGLA08G0064000, ORGLA08G0066000, ORGLA08G0074100, ORGLA08G0078200, ORGLA08G0078700, ORGLA08G0080100, ORGLA08G0080900, ORGLA08G0095000, ORGLA08G0095500, ORGLA08G0099700, ORGLA08G0101200, ORGLA08G0102500, ORGLA08G0102800, ORGLA08G0104700,
ORGLA08G0106500, ORGLA08G0122700, ORGLA08G0124400, ORGLA08G0124600, ORGLA08G0128300, ORGLA08G0131700, ORGLA08G0134700, ORGLA08G0137100, ORGLA08G0138400, ORGLA08G0144900, ORGLA08G0150500, ORGLA08G0165700, ORGLA08G0169200, ORGLA08G0169600, ORGLA08G0173300, ORGLA08G0181200, ORGLA08G0189100, ORGLA08G0189200, ORGLA08G0191000, ORGLA08G0191200, ORGLA08G0191800, ORGLA08G0194600, ORGLA08G0196200, ORGLA08G0196300, ORGLA08G0197800,
ORGLA08G0201700, ORGLA08G0214600, ORGLA08G0216700, ORGLA08G0218300, ORGLA08G0219800, ORGLA08G0223800, ORGLA08G0225400, ORGLA09G0017500, ORGLA09G0017800, ORGLA09G0023900, ORGLA09G0027300, ORGLA09G0033900, ORGLA09G0039600, ORGLA09G0044600, ORGLA09G0045200, ORGLA09G0051000, ORGLA09G0054000, ORGLA09G0057600, ORGLA09G0061300, ORGLA09G0061700, ORGLA09G0061800, ORGLA09G0066900, ORGLA09G0067900, ORGLA09G0080100, ORGLA09G0080500,
ORGLA09G0083600, ORGLA09G0084600, ORGLA09G0086500, ORGLA09G0088700, ORGLA09G0091900, ORGLA09G0096400, ORGLA09G0107600, ORGLA09G0116500, ORGLA09G0126900, ORGLA09G0130200, ORGLA09G0133600, ORGLA09G0137500, ORGLA09G0146500, ORGLA09G0146600, ORGLA09G0159900, ORGLA09G0165900, ORGLA10G0004400, ORGLA10G0009500, ORGLA10G0011900, ORGLA10G0020200, ORGLA10G0020700, ORGLA10G0020800, ORGLA10G0020900, ORGLA10G0023600, ORGLA10G0025500,
ORGLA10G0026000, ORGLA10G0026800, ORGLA10G0027500, ORGLA10G0035700, ORGLA10G0050900, ORGLA10G0054400, ORGLA10G0059600, ORGLA10G0075300, ORGLA10G0081100, ORGLA10G0089600, ORGLA10G0090600, ORGLA10G0109700, ORGLA10G0118000, ORGLA10G0119600, ORGLA10G0120400, ORGLA10G0120500, ORGLA10G0120700, ORGLA10G0129000, ORGLA10G0139300, ORGLA10G0140100, ORGLA10G0143300, ORGLA10G0148900, ORGLA11G0006400, ORGLA11G0011000, ORGLA11G0015200,
ORGLA11G0027200, ORGLA11G0029300, ORGLA11G0029500, ORGLA11G0030300, ORGLA11G0032900, ORGLA11G0041400, ORGLA11G0043600, ORGLA11G0048500, ORGLA11G0051500, ORGLA11G0051800, ORGLA11G0058300, ORGLA11G0073100, ORGLA11G0080500, ORGLA11G0083400, ORGLA11G0087400, ORGLA11G0090500, ORGLA11G0096500, ORGLA11G0096800, ORGLA11G0101300, ORGLA11G0105200, ORGLA11G0107900, ORGLA11G0112600, ORGLA11G0115600, ORGLA11G0116700, ORGLA11G0122500,
ORGLA11G0122800, ORGLA11G0125800, ORGLA11G0132200, ORGLA11G0132900, ORGLA11G0134500, ORGLA11G0138400, ORGLA11G0142500, ORGLA11G0142600, ORGLA11G0147600, ORGLA11G0150000, ORGLA11G0150100, ORGLA11G0151000, ORGLA11G0173200, ORGLA11G0175000, ORGLA11G0176100, ORGLA11G0180500, ORGLA11G0180800, ORGLA11G0181200, ORGLA11G0186200, ORGLA11G0188100, ORGLA11G0204000, ORGLA11G0207600, ORGLA11G0207700, ORGLA11G0223500, ORGLA12G0004600,
ORGLA12G0010100, ORGLA12G0015100, ORGLA12G0027800, ORGLA12G0028500, ORGLA12G0029600, ORGLA12G0038700, ORGLA12G0039100, ORGLA12G0043500, ORGLA12G0048000, ORGLA12G0058700, ORGLA12G0061200, ORGLA12G0063400, ORGLA12G0065100, ORGLA12G0071300, ORGLA12G0075400, ORGLA12G0075700, ORGLA12G0077300, ORGLA12G0078900, ORGLA12G0092800, ORGLA12G0093600, ORGLA12G0096400, ORGLA12G0100600, ORGLA12G0107300, ORGLA12G0110100, ORGLA12G0119300,
ORGLA12G0123300, ORGLA12G0128900, ORGLA12G0132000, ORGLA12G0132900, ORGLA12G0138600, ORGLA12G0140700, ORGLA12G0153100, ORGLA12G0161700, ORGLA12G0166200, ORGLA12G0168900, ORGLA12G0171300, ORGLA12G0174100, ORGLA12G0174600, ORGLA12G0175100, ORGLA12G0185400, ORGLA12G0188000, ORGLA12G0198100, ORGLA12G0199300, ORGLA12G0203700, ORGLA12G0206900, PSD2
